Lipid metabolism > fatty acid biosynthesis > endoplasmic reticulum-localized fatty acid elongase (FAE) system > fatty acid elongation complex > condensing enzyme activities > 3-ketoacyl-CoA synthase (KCS)
Selaginella moellendorffii, MapMan bin assignment (PLAZA 5.0)

Identifier: 5.1.6.1.4.1
Parent bin: Lipid metabolism > fatty acid biosynthesis > endoplasmic reticulum-localized fatty acid elongase (FAE) system > fatty acid elongation complex > condensing enzyme activities

Genes assigned to this bin (7):
- SMO117G0105
- SMO118G0362
- SMO169G0269
- SMO200G0262
- SMO358G0253
- SMO367G0128
- SMO367G0259
